L-isoleucine biosynthesis in Reyranella soli

Class: Amino-acid biosynthesis. Proteins placed by automatic annotation (unreviewed entries).

Sub-pathway: 2-oxobutanoate from pyruvate
Step 1 of 3: (R)-citramalate synthase (EC 2.3.3.21). Genes: RSO01_00890 (A0A512N1S7)
  pyruvate + acetyl-CoA + H2O = (3R)-citramalate + CoA + H(+) [RHEA:19045]

Sub-pathway: L-isoleucine from 2-oxobutanoate
Step 1 of 4: acetolactate synthase (EC 2.2.1.6). Genes: RSO01_80640 (A0A512NPL9), ilvH (RSO01_80650, A0A512NPM9)
  2 pyruvate + H(+) = (2S)-2-acetolactate + CO2 [RHEA:25249]
Step 2 of 4: ketol-acid reductoisomerase (NADP(+)) (EC 1.1.1.86); ketol-acid reductoisomerase [NAD(P)(+)] (EC 1.1.1.383). Genes: RSO01_65480 (A0A512NKD0)
  (2R)-2,3-dihydroxy-3-methylbutanoate + NADP(+) = (2S)-2-acetolactate + NADPH + H(+) [RHEA:22068]
Step 2 of 4: ketol-acid reductoisomerase (NADP(+)) (EC 1.1.1.86); ketol-acid reductoisomerase [NAD(P)(+)] (EC 1.1.1.383). Genes: ilvC (RSO01_80690, A0A512NPN5)
  (2R)-2,3-dihydroxy-3-methylbutanoate + NADP(+) = (2S)-2-acetolactate + NADPH + H(+) [RHEA:22068]
  (2R,3R)-2,3-dihydroxy-3-methylpentanoate + NADP(+) = (S)-2-ethyl-2-hydroxy-3-oxobutanoate + NADPH + H(+) [RHEA:13493]
Step 3 of 4: dihydroxy-acid dehydratase (EC 4.2.1.9). Genes: ilvD_4 (RSO01_74330, A0A512NMT2)
  (2R)-2,3-dihydroxy-3-methylbutanoate = 3-methyl-2-oxobutanoate + H2O [RHEA:24809]
  (2R,3R)-2,3-dihydroxy-3-methylpentanoate = (S)-3-methyl-2-oxopentanoate + H2O [RHEA:27694]
Step 4 of 4: branched-chain-amino-acid transaminase (EC 2.6.1.42). Genes: ilvE (RSO01_73170, A0A512NMH7)
  L-leucine + 2-oxoglutarate = 4-methyl-2-oxopentanoate + L-glutamate [RHEA:18321]
  L-valine + 2-oxoglutarate = 3-methyl-2-oxobutanoate + L-glutamate [RHEA:24813]
  L-isoleucine + 2-oxoglutarate = (S)-3-methyl-2-oxopentanoate + L-glutamate [RHEA:24801]
Step 4 of 4: branched-chain-amino-acid transaminase (EC 2.6.1.42). Genes: ilvE (RSO01_73180, A0A512NMK5)
  L-valine + 2-oxoglutarate = 3-methyl-2-oxobutanoate + L-glutamate [RHEA:24813]
  L-leucine + 2-oxoglutarate = 4-methyl-2-oxopentanoate + L-glutamate [RHEA:18321]
  L-isoleucine + 2-oxoglutarate = (S)-3-methyl-2-oxopentanoate + L-glutamate [RHEA:24801]
